NAD Metabolism in Psychromonas ingrahamii 37
Subsystem of EMBL GEMs Psychromonas ingrahamii 37, a genome-scale metabolic model of Psychromonas ingrahamii 37. It holds 5 reactions and 2 genes.
The model file names no subsystems; reactions are grouped by the subsystem or pathway that their identifiers have in BiGG, VMH, KEGG or MetaCyc, so a group may be only a fragment of its pathway.

reaction | equation | compartment | EC | gene rule | PMID
NADS2: Nicotinate-mononucleotide adenylyltransferase | ATP + Deamino-NAD+ + L-Glutamine + H2O → AMP + L-Glutamate + H+ + NAD+ + Diphosphate | cytosol | 6.3.5.1 | WP_011771444.1 | -
NMNHYD: Nicotinamide ribonucleotide phosphohydrolase | H2O + NMN → Phosphate + N Ribosylnicotinamide C11H15N2O5 | cytosol | 3.1.3.5 | WP_011770551.1 | -
PNP: Purine nucleoside phosphorylase | Phosphate + N Ribosylnicotinamide C11H15N2O5 ⇌ H+ + Nicotinamide + Alpha-D-Ribose 1-phosphate | cytosol | 2.4.2.1 | - | -
NP1: Nucleotide phosphatase | H+ + Nicotinate + Alpha-D-Ribose 1-phosphate → Phosphate + Nicotinate D-ribonucleoside | cytosol | 2.4.2.1 | - | -
NICRNS: Nicotinate D-ribonucleotide synthase (ATP) | ATP + Nicotinate D-ribonucleoside → ADP + H+ + Nicotinate D-ribonucleotide | cytosol | 2.7.1.173 | WP_011770551.1 | -